# Solute transport > carrier-mediated transport > ZIP family > metal cation transporter (IAR-type)

Organism: Ostreococcus lucimarinus
Source: MapMan bin assignment (Mercator4 X4, Ensembl Plants 39)

Genes assigned to this bin (5):
OSTLU_18031, OSTLU_25431, OSTLU_27457, OSTLU_29694, OSTLU_89316

Identifier: 24.2.11.3
Parent bin: Solute transport > carrier-mediated transport > ZIP family
